A KEGG organism pathway
Organism: Mesorhizobium amorphae (Prokaryotes > Bacteria > Alphaproteobacteria > Mesorhizobium)
The steps and any description are KEGG's general ones. This genome's genes are matched to them by orthology.

Genes
* A6B35_00370: preprotein translocase subunit SecA [K03070; EC 7.4.2.8]
* A6B35_03345: signal recognition particle-docking protein FtsY [K03110]
* A6B35_03515: signal recognition particle protein [K03106; EC 3.6.5.4]
* A6B35_03880: protein-export chaperone SecB [K03071]
* A6B35_04715: membrane protein insertase YidC [K03217]
* A6B35_10035: translocation protein in type III secretion system, RhcU [K03229]
* A6B35_10040: EscV/YscV/HrcV family type III secretion system export apparatus protein [K03230]
* A6B35_10095: EscJ/YscJ/HrcJ family type III secretion inner membrane ring protein [K03222]
* A6B35_10105: type III secretion protein [K03223]
* fliI (A6B35_10110): EscN/YscN/HrcN family type III secretion system ATPase [K03224; EC 7.4.2.8]
* A6B35_10120: hypothetical protein [K03225]
* ssaR (A6B35_10125): EscR/YscR/HrcR family type III secretion system export apparatus protein [K03226]
* A6B35_10130: EscS/YscS/HrcS family type III secretion system export apparatus protein [K03227]
* A6B35_10135: EscT/YscT/HrcT family type III secretion system export apparatus protein [K03228]
* A6B35_18895: preprotein translocase subunit SecG [K03075]
* A6B35_19735: preprotein translocase subunit SecY [K03076]
* A6B35_19915: preprotein translocase subunit SecE [K03073]
* A6B35_21125: protein translocase subunit SecDF [K12257]
* A6B35_21130: preprotein translocase subunit YajC [K03210]
* A6B35_21165: preprotein translocase subunit TatC [K03118]
* A6B35_21170: twin arginine-targeting protein translocase TatB [K03117]
* A6B35_21175: preprotein translocase subunit TatA [K03116]
* A6B35_21255: transporter [K12340]
* A6B35_23930: ClpV1 family T6SS ATPase [K11907]
* A6B35_23950: type VI secretion protein [K11903]
* A6B35_23970: type VI secretion protein [K11913]
* A6B35_23975: type VI secretion system-associated lipoprotein [K11906]
* A6B35_23985: hypothetical protein [K11892]
* A6B35_23990: type VI secretion protein VasK [K11891]
* A6B35_24030: type IV secretion protein Rhs [K11904]
* A6B35_24040: type IV / vi secretion system protein, dotu family [K11892]
* A6B35_24045: type VI secretion protein [K11891]
* A6B35_25190: prepilin peptidase [K03070; EC 7.4.2.8]
* A6B35_30070: conjugal transfer protein [K03195]
* A6B35_30075: conjugal transfer protein [K03204]
* A6B35_30080: type VI secretion protein [K03203]
* A6B35_30085: conjugal transfer protein TrbL [K03201]
* A6B35_30100: type VI secretion protein [K03199; EC 7.4.2.8]
* A6B35_30105: conjugal transfer protein [K03198]
* A6B35_30110: conjugal transfer protein TrbC [K03197]
* A6B35_32095: EscV/YscV/HrcV family type III secretion system export apparatus protein [K03230]
* A6B35_32195: EscU/YscU/HrcU family type III secretion system export apparatus switch protein [K03229]
* A6B35_32205: EscT/YscT/HrcT family type III secretion system export apparatus protein [K03228]
* A6B35_32210: EscS/YscS/HrcS family type III secretion system export apparatus protein [K03227]
* ssaR (A6B35_32215): EscR/YscR/HrcR family type III secretion system export apparatus protein [K03226]
* A6B35_32220: translocation protein [K03225]
* fliI (A6B35_32230): EscN/YscN/HrcN family type III secretion system ATPase [K03224; EC 7.4.2.8]
* A6B35_32235: nodulation protein NolV [K03223]
* A6B35_32245: EscJ/YscJ/HrcJ family type III secretion inner membrane ring protein [K03222]

Compounds on the reference map, across all species
ATP

The pathway described above: Bacterial secretion system - Mesorhizobium amorphae
KEGG pathway mamo03070
Class: Environmental Information Processing > Membrane transport

Gram-negative bacteria secrete a wide range of proteins whose functions include biogenesis of organelles, such as pilli and flagella, nutrient acquisition, virulence, and efflux of drugs and other toxins. Six distinct secretion systems have been shown to mediate protein export through the inner and outer membranes of Gram-negative bacteria. These pathways are highly conserved throughout the Gram-negative bacterial species. In Gram-positive bacteria, secreted proteins are commonly translocated across the single membrane by the Sec pathway or the two-arginine (Tat) pathway.
